One subsystem of EMBL GEMs Arcobacter marinus SH 4D Col1, a genome-scale metabolic model of Arcobacter marinus SH 4D Col1: 3 reactions and 2 genes.
The model file names no subsystems; reactions are grouped by the subsystem or pathway that their identifiers have in BiGG, VMH, KEGG or MetaCyc, so a group may be only a fragment of its pathway.

1. Aldehyde dehydrogenase  formaldehyde  NAD, EC 1.2.1.46
   Formaldehyde + H2O + NAD+ => Formate + 2 H+ + NADH  (cytosol)
   Genes: WP_079577938.1

2. MYCTR
   NADP+ + 2 Mycothiol (reduced) <=> H+ + NADPH + Mycothiol (oxidized - dimer)  (cytosol)
   Genes: WP_079580194.1

3. MYCTR2
   Oxidized glutathione + 2 Mycothiol (reduced) <=> 2 Reduced glutathione + Mycothiol (oxidized - dimer)  (cytosol)
   Genes: WP_079580194.1

Subsystem: Redox Metabolism